Organism: Canis lupus familiaris

Receptors in cell-cell communication lists:
- STRA6: listed by ConnectomeDB2025; inferred from the human pair; PMID 23959802
- TLR4: listed by ConnectomeDB2025; inferred from the human pair; PMID 33214151

Ligand: RBP4